Organism: Mus musculus (translated from human by orthology)
Evidence: text mining, prediction, high-throughput screens or automatic expansion of pathway diagrams; not curated as such by hand

Text-mined or predicted regulation:
1. Transcription factors without a cited paper, each regulates transcription of [this gene product]: Bach2, Zfx, Znf639 [ReMap, DoRothEA confidence D]; Cebpa, Ctcf, E2f1, E2f4, Egr1, Ets1, Foxa1, Gata3, Hnf4a, Mitf, Sox2, Stat1, Tfap2c [PAZAR, DoRothEA confidence D]

Target: Ecpas
Identifier: Q6PDI5
Protein name: Proteasome adapter and scaffold protein ECM29